One subsystem of AGORA2 Corynebacterium mastitidis DSM 44356, a genome-scale metabolic model of Corynebacterium mastitidis DSM 44356, version 2.01: 11 reactions and 9 genes.

- D-ribulose 5-phosphate(2-) → 3,4-dihydroxy-2-butanone 4-phosphate + Formate + H+ in the cytosol. 3,4-Dihydroxy-2-butanone-4-phosphate synthase (EC 4.1.99.12), encoded by (B140_RS0108030 or ribB [B140_RS13245]) and (ribB [B140_RS13245] or B140_RS0108030).
- 4-(1-D-Ribitylamino)-5-aminouracil + 3,4-dihydroxy-2-butanone 4-phosphate → 6,7-Dimethyl-8-(1-D-ribityl)lumazine + 2 H2O + phosphate in the cytosol. riboflavin synthase (EC 2.5.1.9), encoded by ribH [B140_RS0108035].
- 2 6,7-Dimethyl-8-(1-D-ribityl)lumazine → 4-(1-D-Ribitylamino)-5-aminouracil + Riboflavin in the cytosol. riboflavin synthase (EC 2.5.1.9), encoded by B140_RS0108025.
- ATP + Riboflavin → ADP + FMN + H+ in the cytosol. Riboflavin Kinase (EC 2.7.1.26), encoded by B140_RS0100375 and B140_RS0100375.
- ATP + FMN + H+ → FAD + Diphosphate in the cytosol. FMN Adenylyltransferase (EC 2.7.7.2), encoded by B140_RS0100375 and B140_RS0100375.
- FMN + H+ + NADH → Reduced FMN + NAD+ in the cytosol. FMN reductase (EC 1.5.1.29), encoded by B140_RS0107840.
- GTP + 3 H2O → 2,5-Diamino-6-hydroxy-4-(5-phosphoribosylamino)-pyrimidine + Formate + 2 H+ + Diphosphate in the cytosol. GTP cyclohydrolase II (EC 3.5.4.25), encoded by ribB [B140_RS13245] or B140_RS0108030.
- 2,5-Diamino-6-hydroxy-4-(5-phosphoribosylamino)-pyrimidine + H2O + H+ → 5-Amino-6-(5-phosphoribosylamino)uracil + Ammonium in the cytosol. diaminohydroxyphosphoribosylaminopyrimidine deaminase (EC 3.5.4.26), encoded by ribD [B140_RS0108020] and ribD [B140_RS0108020].
- 5-Amino-6-(5-phosphoribosylamino)uracil + H+ + NADPH → 5-Amino-6-(5-phosphoribitylamino)uracil + NADP+ in the cytosol. 5-amino-6-(5-phosphoribosylamino)uracil reductase (EC 1.1.1.193), encoded by ribD [B140_RS0108020].
- ATP + GTP → AMP + Guanosine 3-diphosphate 5-triphosphate + H+ in the cytosol. GTP diphosphokinase (EC 2.7.6.5), encoded by B140_RS0107795.
- H2O + NMN → phosphate + N-Ribosylnicotinamide in the cytosol. 5-Nucleotidase (dTMP) (EC 3.1.3.35, 3.1.3.5, 3.1.3.89), encoded by B140_RS11990.

Genes: ribD, B140_RS0108030, ribB, B140_RS0100375, B140_RS0107840, B140_RS0107795, B140_RS11990, ribH, B140_RS0108025

Subsystem: Vitamin B2 metabolism